Organism: Magnolia biondii
Source: MapMan bin assignment (PLAZA 5.0)

Genes assigned to this bin (1):
- MBI16_g07876_MAGBIO

MapMan bin: Amino acid metabolism > biosynthesis > aspartate family > aspartate-derived amino acids > lysine > diaminopimelate decarboxylase
Identifier: 4.1.2.2.3.5
Parent bin: Amino acid metabolism > biosynthesis > aspartate family > aspartate-derived amino acids > lysine
